Organism: Brevibacterium sanguinis. Proteins placed by automatic annotation (unreviewed entries).

Sub-pathway: heme O from protoheme
Step 1 of 1: heme o synthase (EC 2.5.1.141). Genes: ctaB (DFO65_105332, A0A366IIS3)
  heme b + (2E,6E)-farnesyl diphosphate + H2O = Fe(II)-heme o + diphosphate [RHEA:28070]

Pathway: heme O biosynthesis (porphyrin-containing compound metabolism) in Brevibacterium sanguinis.
